Pyruvate oxidation in Candidatus Nealsonbacteria bacterium DGGOD1a

Genome GCA_022530585.1 (Other_Bacteria); 1 of 10 orthologous groups present.

- PorG, Pyruvate:ferredoxin oxidoreductase or related 2-oxoacid:ferredoxin oxidoreductase, gamma subunit (COG1014; EC 1.2.7.1): L7H18_04745 (UMX47721.1, 208 aa)
  2 oxidized [2Fe-2S]-[ferredoxin] + pyruvate + CoA = 2 reduced [2Fe-2S]-[ferredoxin] + acetyl-CoA + CO2 + H(+)
Not found in this genome: AcoB (COG0022), AceF (COG0508), PorA (COG0674), PorB (COG1013), AcoA (COG1071), PorD (COG1144), PflD (COG1882), AceE (COG2609), PDC1 (COG3961)
